Organism: Vibrio ichthyoenteri ATCC 700023. Proteins placed by automatic annotation (unreviewed entries).

Sub-pathway: FAD from FMN
Step 1 of 1: FAD synthase (EC 2.7.7.2); riboflavin kinase (EC 2.7.1.26). Genes: VII00023_03913 (F9S063)
  FMN + ATP + H(+) = FAD + diphosphate [RHEA:17237]
  riboflavin + ATP = FMN + ADP + H(+) [RHEA:14357]

Pathway: FAD biosynthesis (cofactor biosynthesis) in Vibrio ichthyoenteri ATCC 700023.
